# Methylmalonyl-CoA mutase, mitochondrial (Probable methylmalonyl-CoA mutase, mitochondrial, mmcm-1, UniProt Q23381)

Organism: Caenorhabditis elegans
EC: 5.4.99.2
Copies in the complex: 2

## Function
Involved, in man, in the degradation of several amino acids, odd-chain fatty acids and cholesterol via propionyl-CoA to the tricarboxylic acid cycle. MCM has different functions in other species (By similarity).

## Reactions catalysed
R-Methylmalonyl-CoA <=> Succinyl-CoA
R-Methylmalonyl-CoA => Succinyl-CoA